Organism: Clostridium pasteurianum DSM 525 = ATCC 6013. Proteins placed by automatic annotation (unreviewed entries).

Sub-pathway: 7,8-dihydroneopterin triphosphate from GTP
Step 1 of 1: GTP cyclohydrolase I (EC 3.5.4.16). Genes: folE (CLPA_c02210, A0A0H3IXV7)
  GTP + H2O = 7,8-dihydroneopterin 3'-triphosphate + formate + H(+) [RHEA:17473]

Pathway: 7,8-dihydroneopterin triphosphate biosynthesis (cofactor biosynthesis) in Clostridium pasteurianum DSM 525 = ATCC 6013.
